EMBL GEMs Actinopolymorpha singaporensis DSM 22024: Glycine, serine, alanine, and threonine metabolism
Organism: Actinopolymorpha singaporensis DSM 22024
4 reactions and 4 genes.
The model file names no subsystems; reactions are grouped by the subsystem or pathway that their identifiers have in BiGG, VMH, KEGG or MetaCyc, so a group may be only a fragment of its pathway.

1. Glycine C acetyltransferase  irreversible, EC 2.3.1.37
   L-2-Amino-3-oxobutanoate + Coenzyme A → Acetyl-CoA + Glycine  (cytosol)
   Genes: WP_092651664.1

2. HSDx, EC 1.1.1.3
   L-Homoserine + Nicotinamide adenine dinucleotide ⇌ L-Aspartate 4-semialdehyde + H+ + Nicotinamide adenine dinucleotide - reduced  (cytosol)
   Genes: WP_092656487.1

3. L-allo-Threonine Aldolase, EC 4.1.2.5
   L-Allo-threonine → Acetaldehyde + Glycine  (cytosol)
   Genes: WP_092649740.1 or WP_092658167.1

4. Threonine aldolase, EC 4.1.2.5
   L-Threonine → Acetaldehyde + Glycine  (cytosol)
   Genes: WP_092649740.1 or WP_092658167.1

Genes: WP_092651664.1, WP_092656487.1, WP_092649740.1, WP_092658167.1